CRISPR-Cas system in Candidatus Phycorickettsia trachydisci

Genome GCF_003015145.1 (Alphaproteobacteria); 1 of 46 orthologous groups present.

- Csa3, CRISPR-associated protein Csa3, CARF domain (COG3415): phytr_RS01485 (WP_106874127.1, 112 aa), phytr_RS05735 (WP_106874905.1, 494 aa)
Not found in this genome: Cas3 (COG1203), Csm5 (COG1332), Cmr4 (COG1336), Csm3 (COG1337), Cas2 (COG1343), Cas10 (COG1353), Cmr1 (COG1367), Csm2 (COG1421), Cas4 (COG1468), Csx1 (COG1517), Cas1 (COG1518), Csm4 (COG1567), Cas6 (COG1583), Cmr6 (COG1604), Cas5 (COG1688), Cmr3 (COG1769), Cas7 (COG1857), Cas3 (COG2254), Cmr5 (COG3337), Cas9 (COG3513), Cas7 (COG3649), Csm6 (COG4006), Cas4 (COG4343), Cas6a (COG5551), Cas10d (COG5930), Cas12a (COG5931), Cas3f (COG5932), Cas5f (COG5933), Cas6e (COG5934), Cas6f (COG5935), Cas7f (COG5936), Cas8a4 (COG5937), Cas8b1 (COG5938), Cas8b2 (COG5939), Cas8b3 (COG5940), Cas8c (COG5941), Cas8e (COG5942), Cas8f (COG5943), Cas8g1 (COG5944), Csb1gr7 (COG5945), Csb5gr5 (COG5946), Csc1gr5 (COG5947), Csc2gr7 (COG5948), Cse2gr11 (COG5949), Csx10gr5 (COG5950)
